# Pathways of neurodegeneration - multiple diseases - Gracilinanus agilis (agile gracile opossum) (part 1 of 2)
KEGG pathway gas05022
Organism: Gracilinanus agilis (agile gracile opossum) (Eukaryotes > Animals > Mammals > Didelphimorphia)
Projected from a reference pathway through KEGG orthologs, so not all of it need apply to this organism.
Class: Human Diseases > Neurodegenerative disease

Neurodegeneration is generally defined as progressive, irreversible loss of neurons, which may affect either the peripheral or central nervous system (CNS). Neurodegenerative diseases (NDs) include highly debilitating illnesses, such as Alzheimer (AD), Parkinson disease (PD), amyotrophic lateral sclerosis, Huntington disease, spinocerebellar ataxias, and prion diseases (PrD). The hallmark event, which is thought to be at the root of these diseases, is the progressive accumulation of misfolded protein aggregates. Major basic processes include abnormal protein dynamics due to deficiency of the ubiquitin-proteosome-autophagy system, oxidative stress and free radical formation, endoplasmic reticulum stress, mitochondrial dysfunction and (secondary) disruptions of axonal transport.

## Interactions and regulation (reference wiring, genes placed by orthology)
- Protein binds UBA52 group (UBA52, RPS27A, UBC, 123231962 [RP-S27Ae], 123235713 [RP-S27Ae], 123235530 [UBB_C]).
- PRNP inhibits the complex of PSMA6 group (PSMA6, PSMA2, PSMA4, PSMA8, PSMA7, PSMA5, PSMA1, PSMA3, PSMB6, PSMB7, PSMB3, PSMB2, PSMB5, PSMB1, PSMB4) + PSMC2 group (PSMC2, PSMC1, PSMC4, PSMC6, PSMC3, PSMC5, PSMD2, PSMD1, PSMD3, PSMD9, PSMD12, PSMD11, PSMD6, PSMD7, PSMD13, PSMD4, PSMD14, PSMD8, ADRM1, SEM1, 123251874 [PSMC6], 123231805 [PSMC3], 123251994 [PSMD7], 123239202 [PSMD8], 123253369 [RPN13]).
- SOD1 inhibits the complex of PSMA6 group + PSMC2 group.
- Amyloid beta protein 40/Amyloid beta protein 42 inhibits the complex of PSMA6 group + PSMC2 group.
- HTT inhibits the complex of PSMA6 group + PSMC2 group.
- TARDBP indirectly activates PSMA6 group.
- Amyloid beta protein 40/Amyloid beta protein 42 activates CHRM1/CHRM3/CHRM5 and GRIN1 group (GRIN1, GRIN2B, GRIN2C, GRIN2D).
- Amyloid beta protein 40/Amyloid beta protein 42 indirectly activates GRM5.
- Acetylcholine activates CHRM1/CHRM3/CHRM5.
- SPTBN2 inhibits GRM1 by phosphorylation.
- UBE2L6 binds UBA52 group.
- PRNP indirectly activates GRIN1 group.
- PSEN1/PSEN2 activates ITPR1/ITPR2/ITPR3 and RYR1/RYR2/RYR3.
- VAPB inhibits ATF6.
- ATF6 induces expression of DDIT3, HSPA5 and XBP1.
- UBA7/123231343 [UBE1]/123254198 [UBE1] binds UBA52 group.
- L-Glutamate activates GRM5, GRIN1 group and GRIA1 group (GRIA1, GRIA2, GRIA4, 123253484 [GRIA3]).
- PDYN activates GRIN1 group.
- HTT has lost its interaction with DLG4.
- DLG4 activates GRIN1 group.
- PRKN activates PLCB1 group (PLCB1, PLCB2, PLCB4, PLCB3, PLCG1).
- PLCB1 group activates Diacylglycerol and D-myo-Inositol 1,4,5-trisphosphate.
- Diacylglycerol activates PRKCA group (PRKCA, PRKCB, 123254168 [PRKCG], 123255143 [PRKCG]).
- PRKCA group inhibits TRPC3.
- D-myo-Inositol 1,4,5-trisphosphate activates ITPR1/ITPR2/ITPR3.
- HTT activates ITPR1/ITPR2/ITPR3.
- ATXN2L/ATXN2/ATXN3 activates ITPR1/ITPR2/ITPR3.
- Calcium cation activates CALML4 group (CALML4, CALM2, CALM1, CALML6, 123242560 [CALM], 123250523 [CALM], 123256534 [CALM], 123256535 [CALM]).
- CALML4 group activates PPP3CB group (PPP3CB, PPP3CC, PPP3CA, PPP3R1).
- PPP3CB group activates BAD by dephosphorylation.
- BAD indirectly activates 123239227 [CYC]/123250609 [CYC].
- 123239227 [CYC]/123250609 [CYC] activates CASP9.
- CASP9 activates CASP3 group (CASP3, 123232391 [CASP3], 123251883 [CASP3], 123252074 [CASP3], 123255551 [CASP3]).
- SOD1 inhibits HSPA5.
- HSPA5 inhibits ATF6, ERN1 and EIF2AK3.
- ERN1 activates XBP1 and TRAF2.
- TRAF2 activates MAP3K5 and 123239005 [CASP12]/123241351 [CASP12].
- MAP3K5 activates MAP2K7.
- MAP2K7 activates MAPK9/MAPK8/MAPK10 by phosphorylation.
- XBP1 induces expression of DDIT3.
- EIF2AK3 activates EIF2S1.
- EIF2S1 activates ATF4.
- ATF4 induces expression of DDIT3.
- Amyloid beta protein 40/Amyloid beta protein 42 activates CACNA1B group (CACNA1B, CACNA1C, CACNA1D, CACNA1S) and CHRNA7.
- PRNP inhibits CACNA1B group.
- HTT inhibits STX1A.
- STX1A inhibits CACNA1B group.
- PRNP inhibits HSPA5.
- HTT activates MAP3K10.
- MAP3K10 activates MAP2K7 by phosphorylation.
- Rotenone inhibits ND1 group (ND1, ND2, ND3, ND4, ND4L, ND5, ND6, NDUFV1, NDUFV2, NDUFV3, NDUFA1, NDUFA2, NDUFA3, COXFA4, COXFA4L2, NDUFA5, NDUFA6, NDUFA7, NDUFA8, NDUFA9, NDUFA10, NDUFAB1, NDUFA11, NDUFA12, NDUFA13, NDUFB1, NDUFB2, NDUFB3, NDUFB4, NDUFB5, NDUFB6, NDUFB7, NDUFB8, NDUFB9, NDUFB10, NDUFB11, NDUFS1, NDUFS2, NDUFS3, NDUFS4, NDUFS5, NDUFS6, NDUFS7, NDUFS8, NDUFC1, 123255009 [NDUFA1], 123231628 [NDUFA2], 123235044 [NDUFA9], 123233754 [NDUFB7], 123242265 [NDUFB9], 123231793 [NDUFS6], 123233095 [NDUFS6], 123234266 [NDUFS6], 123235716 [NDUFS6], 123236299 [NDUFS6], 123237537 [NDUFS6], 123239643 [NDUFS6], 123241641 [NDUFS6], 123243114 [NDUFS6], 123244872 [NDUFS6], 123253055 [NDUFS6], 123256618 [NDUFS6], 123241226 [NDUFC2]).
- 1-Methyl-4-phenylpyridinium inhibits ND1 group.
- PINK1 inhibits ND1 group.
- FADD activates 123240075 [CASP8]/123242697 [CASP8].
- 123240075 [CASP8]/123242697 [CASP8] activates BID.
- BID activates BAX and BAK1.
- TARDBP inhibits ND1 group.
- LRRK2 indirectly activates 123239227 [CYC]/123250609 [CYC].
- HTT has lost its interaction with the complex of HIP1 + IFT57 + 123240075 [CASP8]/123242697 [CASP8].
- The complex of HIP1 + IFT57 + 123240075 [CASP8]/123242697 [CASP8] activates CASP3 group.
- 123239005 [CASP12]/123241351 [CASP12] activates CASP3 group.
- Maneb inhibits CYTB group (CYTB, 123235316 [UQCRFS1], 123232016 [CYC1], 123251381 [QCR1], 123234350 [QCR2], 123245091 [QCR6], 123231383 [QCR7], 123231899 [QCR7], 123235701 [QCR8], 123232429 [QCR9], 123232238 [QCR10]).
- SOD1 inhibits VDAC1 and TOMM40L/TOMM40.
- SOD1 indirectly activates Superoxide/Hydrogen peroxide.
- Amyloid beta protein 40/Amyloid beta protein 42 inhibits COX3 group (COX3, COX1, COX2, COX7A2L, 123234616 [COX4], 123235419 [COX4], 123232978 [COX5A], 123236186 [COX5A], 123234790 [COX5B], 123235018 [COX5B], 123231281 [COX6A], 123232406 [COX6A], 123243030 [COX6B], 123231906 [COX6C], 123240909 [COX7A], 123243042 [COX7A], 123245157 [COX7A], 123234978 [COX7B], 123253359 [COX7B], 123231409 [COX7C], 123254220 [COX8]).
- HTT inhibits SDHA group (SDHA, SDHB, SDHC, SDHD) and CYTB group.
- BCL2 inhibits VDAC1.
- HTRA2 inhibits 123239227 [CYC]/123250609 [CYC].
- TRAP1 inhibits 123239227 [CYC]/123250609 [CYC].
- APAF1 activates CASP9.
- PINK1 has lost its interaction with PRKN.
- PRKN has lost its interaction with MFN1/MFN2.
- Amyloid beta protein 40/Amyloid beta protein 42 inhibits HSD17B10.
- HSD17B10 activates VDAC1 group (VDAC1, SLC25A6, SLC25A4, SLC25A31, PPIF, VDAC2, VDAC3, 123239067 [PPIF]).
- VDAC1 group indirectly activates 123239227 [CYC]/123250609 [CYC].
- PARK7 has lost its interaction with BCL2L1.
- BCL2L1 has lost its interaction with BAX.
- BAX indirectly activates 123239227 [CYC]/123250609 [CYC].
- PRKN has lost its interaction with BAX.
- TNF activates TNFRSF1A.
- TNFRSF1A activates DAXX.
- DAXX activates MAP3K5.
- MAP3K5 activates MAP2K3 and MAP2K6 by phosphorylation.
- MAP2K3 activates MAPK13 group (MAPK13, MAPK14, MAPK11, MAPK12) by phosphorylation.
- MAP2K6 activates MAPK13 group by phosphorylation.
- OPTN has lost its interaction with MAP1LC3A/MAP1LC3B/MAP1LC3C.
- NEFL inhibits KIF5C group (KIF5C, KIF5B, KIF5A, KLC1, KLC4, KLC2).
- The complex of TBK1 + TANK activates SMCR8 by phosphorylation.
- The complex of TBK1 + TANK has lost its interaction with SQSTM1.
- SQSTM1 has lost its interaction with MAP1LC3A/MAP1LC3B/MAP1LC3C.
- RAB1A/123249364 [RAB1A] has lost its interaction with C9orf72/123231334 [C9ORF72].
- C9orf72/123231334 [C9ORF72] has lost its interaction with the complex of ULK1/ULK2 + ATG13 + ATG101.
- The complex of ULK1/ULK2 + ATG13 + ATG101 activates the complex of BECN1 + PIK3R4 by phosphorylation.
- AMBRA1 activates BECN1 by phosphorylation.
- HTT inhibits BECN1.
- ATXN3 has lost its interaction with BECN1.
- ALS2 has lost its interaction with RAB5A.
- ALS2 binds RAC1.
- PSEN1 activates GSK3B.
- GSK3B inhibits KIF5C group by phosphorylation.
- NEFM inhibits KIF5C group.
- MTOR inhibits ULK1/ULK2.
- ATG101 activates RB1CC1 by phosphorylation.
- The complex of BECN1 + PIK3R4 + NRBF2 + PIK3C3 + ATG14 activates 1-Phosphatidyl-1D-myo-inositol 3-phosphate.
- 1-Phosphatidyl-1D-myo-inositol 3-phosphate activates WIPI2 group (WIPI2, WIPI1, 123241118 [WIPI1_2], 123241301 [WIPI1_2]) and ZFYVE1.
- ATG2B/ATG2A binds WIPI2 group.
- Calcium cation activates PPP3CB group and CAPN1/CAPN2.
- CAPN1/CAPN2 activates CDK5R1.
- PPP3CB group activates GSK3B.
- GSK3B activates MAPT by phosphorylation.
- MAPT inhibits TUBA4A group (TUBA4A, TUBA1C, TUBA8, 123242747 [TUBA], 123243940 [TUBA], 123245653 [TUBA], 123245751 [TUBA], 123250341 [TUBA], 123254937 [TUBA]) and TUBB3 group (TUBB3, TUBB1, TUBB4B, TUBB6, TUBB2A, TUBB4A, TUBB).
- CALML4 group activates CAMK2G group (CAMK2G, CAMK2B, CAMK2A, 123252280 [CAMK2]).
- CAMK2G group activates MAPT by phosphorylation.
- CDK5R1 activates MAPT by phosphorylation.
- PRNP activates GSK3B and CSNK2A2/CSNK2A1/CSNK2B.
- CSNK2A2/CSNK2A1/CSNK2B inhibits KIF5C group by phosphorylation.
- HTT activates MAPK9/MAPK8/MAPK10.
- MAPK9/MAPK8/MAPK10 inhibits KIF5C group by phosphorylation.
- FZD7 group (FZD7, FZD1, FZD2, FZD3, FZD4, FZD5, FZD8, FZD6, FZD9, FZD10, 123233407 [FZD3]) activates DVL1/DVL2/DVL3.
- DVL1/DVL2/DVL3 inhibits GSK3B.
- GSK3B inhibits CTNNB1 by phosphorylation.
- CDK5 activates MAPT by phosphorylation.
- SOD1 inhibits DNAH3 group (DNAH3, DNAH12, DNAH6, DNAH7, DNAH8, DNAH2, DNAH14, DNAH17, DNAH9, DNAH1, DNAH11, DNAH5, DNAH10, DNALI1, DNAI1, DNAL1, DNAL4, 123233289 [DNAL1]).
- Amyloid beta protein 40/Amyloid beta protein 42 activates AGER.
- Amyloid beta protein 40/Amyloid beta protein 42 indirectly activates DKK1/DKK4/DKK2.
- DKK1/DKK4/DKK2 inhibits WNT1 group (WNT1, WNT2B, WNT2, WNT3, WNT3A, WNT4, WNT5A, WNT5B, WNT6, WNT7A, WNT7B, WNT8A, WNT8B, WNT9B, WNT9A, WNT10A, WNT10B, WNT11, WNT16).
- WNT1 group activates the complex of LRP6/LRP5 + FZD7 group.
- AGER activates KRAS group (KRAS, NRAS, 123251828 [KRAS], 123232515 [NRAS]) and CYBB/NOX4.
- CYBB/NOX4 activates Superoxide.
- Superoxide activates RELA/NFKB1.
- RELA/NFKB1 induces expression of NOS2, PTGS2, TNF, IL6, IL1A/IL1B and CSF1.
- KRAS group activates ARAF/BRAF/RAF1.
- ARAF/BRAF/RAF1 activates MAP2K1/MAP2K2 by phosphorylation.
- MAP2K1/MAP2K2 activates MAPK3/MAPK1 by phosphorylation.
- [Protein]-N(epsilon)-(carboxymethyl)lysine/[Protein]-N(epsilon)-(carboxyethyl)lysine/[Protein]-pyrraline activates AGER.

## Genes
- WNT2B (123247175): protein Wnt-2b [K00182]
- WNT2 (123249353): protein Wnt-2 [K00182]
- SDHA (123237888): succinate dehydrogenase [ubiquinone] flavoprotein subunit, mitochondrial isoform X1 [K00234; EC 1.3.5.1]
- SDHB (123240343): succinate dehydrogenase [ubiquinone] iron-sulfur subunit, mitochondrial isoform X1 [K00235; EC 1.3.5.1]
- SDHC (123243854): succinate dehydrogenase cytochrome b560 subunit, mitochondrial [K00236]
- SDHD (123241899): succinate dehydrogenase [ubiquinone] cytochrome b small subunit, mitochondrial [K00237]
- WNT3 (123247288): proto-oncogene Wnt-3 [K00312]
- WNT3A (123247916): protein Wnt-3a [K00312]
- WNT4 (123241007): protein Wnt-4 [K00408]
- 123235316: cytochrome b-c1 complex subunit Rieske, mitochondrial [K00411; EC 7.1.1.8]
- CYTB (63652844): cytochrome b [K00412]
- 123232016: ubiquinol-cytochrome c reductase cytochrome c1 subunit [K00413]
- 123251381: ubiquinol-cytochrome c reductase core subunit 1 [K00414]
- 123234350: ubiquinol-cytochrome c reductase core subunit 2 [K00415]
- 123245091: ubiquinol-cytochrome c reductase subunit 6 [K00416]
- 123231383: ubiquinol-cytochrome c reductase subunit 7 [K00417]
- 123231899: ubiquinol-cytochrome c reductase subunit 7 [K00417]
- 123235701: ubiquinol-cytochrome c reductase subunit 8 [K00418]
- 123232429: ubiquinol-cytochrome c reductase subunit 9 [K00419]
- 123232238: ubiquinol-cytochrome c reductase subunit 10 [K00420]
- GPX1 (123230784): glutathione peroxidase 1 [K00432; EC 1.11.1.9]
- GPX8 (123231479): probable glutathione peroxidase 8 isoform X1 [K00432; EC 1.11.1.9]
- GPX3 (123237520): glutathione peroxidase 3 [K00432; EC 1.11.1.9]
- GPX2 (123237733): glutathione peroxidase 2 [K00432; EC 1.11.1.9]
- GPX7 (123245808): glutathione peroxidase 7 [K00432; EC 1.11.1.9]
- WNT5A (123246628): protein Wnt-5a [K00444]
- WNT5B (123248652): protein Wnt-5b [K00444]
- WNT6 (123241934): protein Wnt-6 [K00445]
- WNT7A (123230733): protein Wnt-7a [K00572]
- WNT7B (123249395): protein Wnt-7b [K00572]
- WNT8A (123235661): protein Wnt-8a [K00714]
- WNT8B (123236479): protein Wnt-8b [K00714]
- PIK3C3 (123252319): phosphatidylinositol 3-kinase catalytic subunit type 3 [K00914; EC 2.7.1.137]
- WNT9B (123245481): LOW QUALITY PROTEIN: protein Wnt-9b [K01064]
- WNT9A (123247924): protein Wnt-9a [K01064]
- PLCG1 (123237416): 1-phosphatidylinositol 4,5-bisphosphate phosphodiesterase gamma-1 isoform X1 [K01116; EC 3.1.4.11]
- WNT10A (123240153): protein Wnt-10a [K01357]
- WNT10B (123250246): protein Wnt-10b [K01357]
- CAPN1 (123251123): calpain-1 catalytic subunit [K01367; EC 3.4.22.52]
- WNT11 (123241223): protein Wnt-11 [K01384]
- WNT16 (123249618): protein Wnt-16 [K01558]
- APAF1 (123250560): apoptotic protease-activating factor 1 isoform X1 [K02084]
- APC (123235937): adenomatous polyposis coli protein [K02085]
- APC2 (123256777): adenomatous polyposis coli protein 2 [K02085]
- CDK5 (123250574): cyclin-dependent-like kinase 5 isoform X1 [K02090; EC 2.7.11.22]
- CTNNB1 (123250437): catenin beta-1 [K02105]
- ATP8 (63652838): ATP synthase F0 subunit 8 [K02125]
- ATP6 (63652813): ATP synthase F0 subunit 6 [K02126]
- ATP5PB (123247167): ATP synthase F(0) complex subunit B1, mitochondrial [K02127]
- ATP5MC3 (123239238): ATP synthase F(0) complex subunit C3, mitochondrial [K02128]
- ATP5MC1 (123248027): ATP synthase F(0) complex subunit C1, mitochondrial [K02128]
- ATP5MC2 (123255860): ATP synthase F(0) complex subunit C2, mitochondrial [K02128]
- ATP5PF (123242478): ATP synthase-coupling factor 6, mitochondrial [K02131]
- 123232576: F-type H+-transporting ATPase subunit alpha [K02132]
- ATP5F1A (123237774): ATP synthase subunit alpha, mitochondrial isoform X1 [K02132]
- ATP5F1B (123248787): ATP synthase subunit beta, mitochondrial [K02133; EC 7.1.2.2]
- ATP5F1D (123232219): ATP synthase subunit delta, mitochondrial [K02134]
- ATP5F1E (123235084): ATP synthase subunit epsilon, mitochondrial [K02135]
- 123236205: F-type H+-transporting ATPase subunit gamma [K02136]
- ATP5F1C (123248692): ATP synthase subunit gamma, mitochondrial isoform X1 [K02136]
- 123236217: F-type H+-transporting ATPase subunit O [K02137]
- ATP5PO (123242459): LOW QUALITY PROTEIN: ATP synthase subunit O, mitochondrial [K02137]
- ATP5PD (123247865): ATP synthase subunit d, mitochondrial [K02138]
- 123254313: F-type H+-transporting ATPase subunit d [K02138]
- AXIN1 (123231357): axin-1 isoform X1 [K02157]
- BAD (123251373): bcl2-associated agonist of cell death [K02158]
- BAX (123242888): apoptosis regulator BAX isoform X1 [K02159]
- BCL2 (123238254): apoptosis regulator Bcl-2 [K02161]
- DKK1 (123234432): dickkopf 1/2/4 [K02165]
- DKK4 (123236980): dickkopf 1/2/4 [K02165]
- DKK2 (123254723): dickkopf 1/2/4 [K02165]
- CALML4 (123236129): calmodulin-like protein 4 isoform X1 [K02183]
- CALM2 (123236850): calmodulin-2 [K02183]
- CALM1 (123237842): calmodulin-1 isoform X1 [K02183]
- 123242560: calmodulin-alpha-like [K02183]
- CALML6 (123243054): calmodulin-like protein 6 [K02183]
- 123250523: calmodulin-alpha-like [K02183]
- 123256534: calmodulin-1-like [K02183]
- 123256535: calmodulin-1-like [K02183]
- 123232391: caspase-3-like [K02187; EC 3.4.22.56]
- CASP3 (123251682): caspase-3 [K02187; EC 3.4.22.56]
- 123251883: caspase-3-like [K02187; EC 3.4.22.56]
- 123252074: caspase-3-like [K02187; EC 3.4.22.56]
- 123255551: caspase-3-like [K02187; EC 3.4.22.56]
- FZD2 (123245351): frizzled-2 [K02235]
- COX1 (63652835): cytochrome c oxidase subunit I [K02256; EC 7.1.1.9]
- COX2 (63652837): cytochrome c oxidase subunit II [K02261]
- COX3 (63652814): cytochrome c oxidase subunit III [K02262]
- 123234616: cytochrome c oxidase subunit 4 [K02263]
- 123235419: cytochrome c oxidase subunit 4 [K02263]
- 123232978: cytochrome c oxidase subunit 5a [K02264]
- 123236186: cytochrome c oxidase subunit 5a [K02264]
- 123234790: cytochrome c oxidase subunit 5b [K02265]
- 123235018: cytochrome c oxidase subunit 5b [K02265]
- 123231281: cytochrome c oxidase subunit 6a [K02266]
- 123232406: cytochrome c oxidase subunit 6a [K02266]
- 123243030: cytochrome c oxidase subunit 6b [K02267]
- 123231906: cytochrome c oxidase subunit 6c [K02268]
- COX7A2L (123234692): cytochrome c oxidase subunit 7a [K02270]
- 123240909: cytochrome c oxidase subunit 7a [K02270]
- 123243042: cytochrome c oxidase subunit 7a [K02270]
- 123245157: cytochrome c oxidase subunit 7a [K02270]
- 123234978: cytochrome c oxidase subunit 7b [K02271]
- 123253359: cytochrome c oxidase subunit 7b [K02271]
- 123231409: cytochrome c oxidase subunit 7c [K02272]
- 123254220: cytochrome c oxidase subunit 8 [K02273]
- DAXX (123256016): death domain-associated protein 6 [K02308]
- FZD3 (123233406): frizzled-3 [K02329]
- 123233407: frizzled 3 [K02329]
- DVL1 (123240119): segment polarity protein dishevelled homolog DVL-1 isoform X1 [K02353]
- DVL2 (123244461): segment polarity protein dishevelled homolog DVL-2 isoform X1 [K02353]
- DVL3 (123244708): segment polarity protein dishevelled homolog DVL-3 isoform X1 [K02353]
- FZD4 (123238807): frizzled-4 [K02354]
- FADD (123256276): LOW QUALITY PROTEIN: FAS-associated death domain protein [K02373]
- FZD5 (123240104): frizzled-5 [K02375]
- FZD8 (123248970): frizzled-8 [K02375]
- FZD6 (123231917): frizzled-6 [K02376]
- FZD7 (123240083): frizzled-7 [K02432]
- FZD1 (123249797): frizzled-1 [K02432]
- NFKB1 (123252239): nuclear factor NF-kappa-B p105 subunit [K02580]
- PRKCA (123245333): protein kinase C alpha type isoform X1 [K02677; EC 2.7.11.13]
- PSMA1 (123251452): proteasome subunit alpha type-1 [K02725; EC 3.4.25.1]
- PSMA2 (123230638): proteasome subunit alpha type-2 [K02726; EC 3.4.25.1]
- PSMA3 (123237769): proteasome subunit alpha type-3 [K02727; EC 3.4.25.1]
- PSMA4 (123236493): proteasome subunit alpha type-4 [K02728; EC 3.4.25.1]
- PSMA5 (123247134): proteasome subunit alpha type-5 [K02729; EC 3.4.25.1]
- PSMA6 (123237686): proteasome subunit alpha type-6 isoform X1 [K02730; EC 3.4.25.1]
- PSMA8 (123231740): proteasome subunit alpha-type 8 isoform X1 [K02731; EC 3.4.25.1]
- PSMA7 (123235093): proteasome subunit alpha type-7 isoform X1 [K02731; EC 3.4.25.1]
- PSMB1 (123247030): proteasome subunit beta type-1 [K02732; EC 3.4.25.1]
- PSMB2 (123240465): proteasome subunit beta type-2 [K02734; EC 3.4.25.1]
- PSMB3 (123244037): proteasome subunit beta type-3 [K02735; EC 3.4.25.1]
- PSMB4 (123247306): proteasome subunit beta type-4 [K02736; EC 3.4.25.1]
- PSMB5 (123236021): proteasome subunit beta type-5 [K02737; EC 3.4.25.1]
- PSMB6 (123244337): proteasome subunit beta type-6 isoform X1 [K02738; EC 3.4.25.1]
- PSMB7 (123237363): proteasome subunit beta type-7 [K02739; EC 3.4.25.1]
- FZD9 (123247520): frizzled-9 [K02842]
- FZD10 (123255006): frizzled-10 [K02842]
- UBA52 (123232249): ubiquitin-60S ribosomal protein L40 [K02927]
- 123231962: ubiquitin-40S ribosomal protein S27a-like [K02977]
- RPS27A (123234716): ubiquitin-40S ribosomal protein S27a [K02977]
- 123235713: ubiquitin-40S ribosomal protein S27a-like [K02977]
- PSMD2 (123244704): 26S proteasome regulatory subunit N1 [K03028]
- PSMD4 (123247298): 26S proteasome regulatory subunit N10 [K03029]
- PSMD14 (123242240): 26S proteasome regulatory subunit N11 [K03030]
- 123239202: 26S proteasome regulatory subunit N12 [K03031]
- PSMD8 (123240031): 26S proteasome regulatory subunit N12 [K03031]
- PSMD1 (123244722): 26S proteasome regulatory subunit N2 [K03032]
- PSMD3 (123246164): 26S proteasome regulatory subunit N3 [K03033]
- PSMD12 (123247686): 26S proteasome regulatory subunit N5 [K03035]
- PSMD11 (123246784): 26S proteasome regulatory subunit N6 [K03036]
- PSMD6 (123230672): 26S proteasome regulatory subunit N7 [K03037]
- PSMD7 (123234585): 26S proteasome regulatory subunit N8 [K03038]
- 123251994: 26S proteasome regulatory subunit N8 [K03038]
- PSMD13 (123255088): 26S proteasome regulatory subunit N9 [K03039]
- PSMC2 (123248498): 26S proteasome regulatory subunit T1 [K03061]
- PSMC1 (123237840): 26S proteasome regulatory subunit T2 [K03062]
- PSMC4 (123243011): 26S proteasome regulatory subunit T3 [K03063]
- PSMC6 (123237652): 26S proteasome regulatory subunit 10B [K03064]
- 123251874: LOW QUALITY PROTEIN: 26S proteasome regulatory subunit 10B-like [K03064]
- 123231805: 26S proteasome regulatory subunit T5 [K03065]
- PSMC3 (123253075): 26S proteasome regulatory subunit T5 [K03065]
- PSMC5 (123245180): 26S proteasome regulatory subunit T6 [K03066]
- LRP6 (123250623): low-density lipoprotein receptor-related protein 6 [K03068]
- LRP5 (123252818): low-density lipoprotein receptor-related protein 5 [K03068]
- 123234296: frequently rearranged in advanced T-cell lymphomas 1 [K03069]
- GSK3B (123242376): glycogen synthase kinase-3 beta isoform X1 [K03083; EC 2.7.11.26]
- 123234297: frequently rearranged in advanced T-cell lymphomas 2 [K03096]
- CSNK2A2 (123236712): casein kinase II subunit alpha' [K03097; EC 2.7.11.1]
- CSNK2A1 (123237390): casein kinase II subunit alpha isoform X1 [K03097; EC 2.7.11.1]
- CSNK2B (123245101): casein kinase II subunit beta [K03115]
- TNF (123245100): tumor necrosis factor [K03156]
- TNFRSF1A (123250637): tumor necrosis factor receptor superfamily member 1A [K03158]
- TRAF2 (123237194): TNF receptor-associated factor 2 isoform X1 [K03173; EC 2.3.2.27]
- 123231343: ubiquitin-like modifier-activating enzyme 1 [K03178; EC 6.2.1.45]
- 123254198: ubiquitin-like modifier-activating enzyme 1 [K03178; EC 6.2.1.45]
- WNT1 (123250610): LOW QUALITY PROTEIN: proto-oncogene Wnt-1 [K03209]
- EIF2S1 (123237723): eukaryotic translation initiation factor 2 subunit 1 [K03237]
- CAT (123253053): catalase [K03781; EC 1.11.1.6]
- CAPN2 (123244336): calpain-2 catalytic subunit isoform X1 [K03853; EC 3.4.22.53]
- ND1 (63652827): NADH dehydrogenase subunit 1 [K03878; EC 7.1.1.2]
- ND2 (63652830): NADH dehydrogenase subunit 2 [K03879; EC 7.1.1.2]
- ND3 (63652839): NADH dehydrogenase subunit 3 [K03880; EC 7.1.1.2]
- ND4 (63652817): NADH dehydrogenase subunit 4 [K03881; EC 7.1.1.2]
- ND4L (63652840): NADH dehydrogenase subunit 4L [K03882; EC 7.1.1.2]
- ND5 (63652843): NADH dehydrogenase subunit 5 [K03883; EC 7.1.1.2]
- ND6 (63652819): NADH dehydrogenase subunit 6 [K03884; EC 7.1.1.2]
- NDUFS1 (123242709): NADH-ubiquinone oxidoreductase 75 kDa subunit, mitochondrial [K03934; EC 7.1.1.2]
- NDUFS2 (123247042): NADH dehydrogenase [ubiquinone] iron-sulfur protein 2, mitochondrial [K03935; EC 7.1.1.2]
- NDUFS3 (123253065): NADH dehydrogenase [ubiquinone] iron-sulfur protein 3, mitochondrial [K03936; EC 7.1.1.2]
- NDUFS4 (123251840): NADH dehydrogenase [ubiquinone] iron-sulfur protein 4, mitochondrial [K03937]
- NDUFS5 (123243251): NADH dehydrogenase [ubiquinone] iron-sulfur protein 5 [K03938]
- 123231793: NADH dehydrogenase (ubiquinone) Fe-S protein 6 [K03939]
- 123233095: NADH dehydrogenase (ubiquinone) Fe-S protein 6 [K03939]
- 123234266: NADH dehydrogenase (ubiquinone) Fe-S protein 6 [K03939]
- 123235716: NADH dehydrogenase (ubiquinone) Fe-S protein 6 [K03939]
- 123236299: NADH dehydrogenase (ubiquinone) Fe-S protein 6 [K03939]
- 123237537: NADH dehydrogenase (ubiquinone) Fe-S protein 6 [K03939]
- NDUFS6 (123238045): NADH dehydrogenase [ubiquinone] iron-sulfur protein 6, mitochondrial [K03939]
- 123239643: NADH dehydrogenase (ubiquinone) Fe-S protein 6 [K03939]
- 123241641: NADH dehydrogenase (ubiquinone) Fe-S protein 6 [K03939]
- 123243114: NADH dehydrogenase (ubiquinone) Fe-S protein 6 [K03939]
- 123244872: NADH dehydrogenase (ubiquinone) Fe-S protein 6 [K03939]
